Organism: Mus musculus (translated from human by orthology)
Evidence: text mining, prediction, high-throughput screens or automatic expansion of pathway diagrams; not curated as such by hand

Text-mined or predicted regulation:
- Transcription factors without a cited paper, each regulates transcription of [this gene product]: Egr1, Fos, Stat1, Tfap2c [PAZAR, DoRothEA confidence D]; Ets1 [ARACNe-GTEx, PAZAR, DoRothEA confidence D]

Target: Tspan13
Identifier: Q9D8C2
Protein name: Tetraspanin-13